Organism: Eragrostis tef
Source: PlantRegMap
Method: promoter motif matches that lie in conserved elements or pass the FunTFBS conservation filter

Targets with a functional binding site (FunTFBS) (5):
augustus_masked-scaffold7352-abinit-gene-0.1, maker-scaffold135-snap-gene-1.46, maker-scaffold3382-augustus-gene-0.23, maker-scaffold3809-augustus-gene-2.5, snap_masked-scaffold2449-abinit-gene-1.25

Targets with a motif in a conserved element (21):
maker-scaffold1039-augustus-gene-3.47, maker-scaffold11497-augustus-gene-0.24, maker-scaffold1600-snap-gene-0.16, maker-scaffold17432-snap-gene-0.19, maker-scaffold202-snap-gene-3.44, maker-scaffold2363-snap-gene-0.47, maker-scaffold2380-augustus-gene-3.23, maker-scaffold2447-snap-gene-0.40, maker-scaffold2737-snap-gene-1.43, maker-scaffold3802-snap-gene-0.16, maker-scaffold3873-augustus-gene-0.19, maker-scaffold5349-snap-gene-0.22, maker-scaffold6812-snap-gene-1.34, maker-scaffold6887-augustus-gene-0.34, maker-scaffold750-augustus-gene-0.31, maker-scaffold7713-augustus-gene-0.23, maker-scaffold942-snap-gene-2.45, snap_masked-scaffold1357-abinit-gene-0.8, snap_masked-scaffold1357-abinit-gene-0.9, snap_masked-scaffold364-abinit-gene-3.25, snap_masked-scaffold4103-abinit-gene-1.17

Regulon: maker-scaffold609-snap-gene-0.29 targets
